TRNA-queuosine biosynthesis in Yoonia litorea

Class: tRNA modification. Proteins placed by automatic annotation (unreviewed entries).

Member: tRNA-guanosine(34) preQ1 transglycosylase (EC 2.4.2.29). Genes: tgt (SAMN05444714_1522, A0A1I6MCG2)
  7-aminomethyl-7-carbaguanine + guanosine(34) in tRNA = 7-aminomethyl-7-carbaguanosine(34) in tRNA + guanine [RHEA:24104]
Member: S-adenosylmethionine:tRNA ribosyltransferase-isomerase (EC 2.4.99.17). Genes: queA (SAMN05444714_1495, A0A1I6MBJ1)
  7-aminomethyl-7-carbaguanosine(34) in tRNA + S-adenosyl-L-methionine = epoxyqueuosine(34) in tRNA + adenine + L-methionine + 2 H(+) [RHEA:32155]
Member: epoxyqueuosine reductase (EC 1.17.99.6). Genes: queG (SAMN05444714_2219, A0A1I6MUY9)
  epoxyqueuosine(34) in tRNA + AH2 = queuosine(34) in tRNA + A + H2O [RHEA:32159]
